# Homologous recombination - Sphingobium sp. TKS
KEGG pathway spht03440
Organism: Sphingobium sp. TKS (Prokaryotes > Bacteria > Alphaproteobacteria > Sphingobium)
Genes are placed on KEGG's reference pathway by orthology. The organism may not use every step.
Class: Genetic Information Processing > Replication and repair

Genes:
  K426_19480: single-stranded-DNA-specific exonuclease RecJ [K07462; EC 3.1.-.-]
  K426_01670: single-strand binding protein/primosomal replication protein n [K03111]
  K426_04245: single-strand binding protein [K03111]
  K426_20550: single-stranded DNA-binding protein [K03111]
  K426_26205: single-strand binding protein/primosomal replication protein n [K03111]
  K426_27640: single-stranded DNA-binding protein [K03111]
  K426_27750: single-stranded DNA-binding protein [K03111]
  K426_28675: single-stranded DNA-binding protein [K03111]
  K426_29775: single-stranded DNA-binding protein [K03111]
  recF (K426_18445): recombination protein F [K03629]
  recO (K426_09400): DNA repair protein RecO [K03584]
  recR (K426_15355): recombination protein RecR [K06187]
  recA (K426_19495): recombinase A [K03553]
  K426_06625: DNA polymerase I [K02335; EC 2.7.7.7]
  ruvA (K426_00880): Holliday junction DNA helicase RuvA [K03550]
  ruvB (K426_00875): Holliday junction DNA helicase RuvB [K03551; EC 5.6.2.4]
  ruvC (K426_06435): Holliday junction resolvase [K01159; EC 3.1.21.10]
  K426_02060: aaa-4 family protein [K03655; EC 5.6.2.4]
  K426_11810: DEAD/DEAH box helicase [K03655; EC 5.6.2.4]
  K426_13420: DNA polymerase III subunit alpha [K02337; EC 2.7.7.7]
  K426_18370: DNA polymerase III subunit beta [K02338; EC 2.7.7.7]
  K426_12385: DNA polymerase III gamma and tau subunit [K02343; EC 2.7.7.7]
  K426_00130: DNA polymerase III subunit delta [K02340; EC 2.7.7.7]
  K426_12930: DNA polymerase III subunit delta' [K02341; EC 2.7.7.7]
  K426_00025: DNA polymerase III subunit epsilon [K02342; EC 2.7.7.7]
  K426_15590: DNA polymerase III chi subunit HolC [K02339; EC 2.7.7.7]
  K426_15395: primosome assembly protein PriA [K04066; EC 5.6.2.4]
